Glutathione biosynthesis in Ruoffia halotolerans

Class: Sulfur metabolism. Proteins placed by automatic annotation (unreviewed entries).

Sub-pathway: glutathione from L-cysteine and L-glutamate
Step 1 of 2: glutamate--cysteine ligase (EC 6.3.2.2). Genes: gshAB (HW423_09110, A0A839A7H3)
  L-cysteine + L-glutamate + ATP = gamma-L-glutamyl-L-cysteine + ADP + phosphate + H(+) [RHEA:13285]
